Organism: Ostreococcus lucimarinus
Source: MapMan bin assignment (Mercator4 X4, Ensembl Plants 39)

Genes assigned to this bin (1):
- OSTLU_38943 (hypothetical protein)

MapMan bin: Nucleotide metabolism > pyrimidines > catabolism > uridine nucleosidase
Identifier: 6.2.2.2
Parent bin: Nucleotide metabolism > pyrimidines > catabolism
